UMP biosynthesis via salvage pathway in Cupriavidus nantongensis

Class: Pyrimidine metabolism. Proteins placed by automatic annotation (unreviewed entries).

Sub-pathway: UMP from uracil
Step 1 of 1: uracil phosphoribosyltransferase (EC 2.4.2.9). Genes: upp (A2G96_05340, A0A142JGJ4), upp (A2G96_25385, A0A142JW99)
  UMP + diphosphate = 5-phospho-alpha-D-ribose 1-diphosphate + uracil [RHEA:13017]
